Organism: Arachidicoccus soli. Proteins placed by automatic annotation (unreviewed entries).

Member: pyruvate, water dikinase (EC 2.7.9.2). Genes: D6B99_07465 (A0A386HV16)
  pyruvate + ATP + H2O = phosphoenolpyruvate + AMP + phosphate + 2 H(+) [RHEA:11364]
Member: glucose-6-phosphate isomerase (EC 5.3.1.9). Genes: pgi (D6B99_09720, A0A386HQ69)
  alpha-D-glucose 6-phosphate = beta-D-fructose 6-phosphate [RHEA:11816]
Member: triose-phosphate isomerase (EC 5.3.1.1). Genes: tpiA (D6B99_01980, A0A386HLJ7)
  D-glyceraldehyde 3-phosphate = dihydroxyacetone phosphate [RHEA:18585]
Member: phosphoenolpyruvate carboxykinase (ATP) (EC 4.1.1.49). Genes: pckA (D6B99_04140, A0A386HMA2)
  oxaloacetate + ATP = phosphoenolpyruvate + ADP + CO2 [RHEA:18617]

Pathway: gluconeogenesis (carbohydrate biosynthesis) in Arachidicoccus soli.
